Organism: Schrenkiella parvula
Source: MapMan bin assignment (PLAZA 5.0)

Component VPS22 (1):
Sp7g25020

Component VPS25 (1):
Sp7g17730

Component VPS36 (1):
Sp6g37880

MapMan bin: Vesicle trafficking > endocytic trafficking > ESCRT-mediated sorting > ESCRT-II complex
Identifier: 22.4.1.2
Parent bin: Vesicle trafficking > endocytic trafficking > ESCRT-mediated sorting
Child terms with annotated genes: Vesicle trafficking > endocytic trafficking > ESCRT-mediated sorting > ESCRT-II complex > component VPS22 (1); Vesicle trafficking > endocytic trafficking > ESCRT-mediated sorting > ESCRT-II complex > component VPS25 (1); Vesicle trafficking > endocytic trafficking > ESCRT-mediated sorting > ESCRT-II complex > component VPS36 (1)
